Organism: Catharus ustulatus. Proteins placed by automatic annotation (unreviewed entries).

Sub-pathway: IMP from AMP
Step 1 of 1: AMP deaminase (EC 3.5.4.6). Genes: AMPD1 (A0A8C3V5N5), AMPD3 (A0A8C3V8B3), AMPD2 (A0A8C3VC70)
  AMP + H2O + H(+) = IMP + NH4(+) [RHEA:14777]

Sub-pathway: IMP from hypoxanthine
Step 1 of 1: hypoxanthine phosphoribosyltransferase (EC 2.4.2.8). Genes: PRTFDC1 (A0A8C3TT73)
  IMP + diphosphate = hypoxanthine + 5-phospho-alpha-D-ribose 1-diphosphate [RHEA:17973]

Not placed at a step:
Other members. Genes: AMPD3 (A0A8C3VJW2)

Pathway: IMP biosynthesis via salvage pathway (purine metabolism) in Catharus ustulatus.
